Organism: Triticum aestivum
Source: MapMan bin assignment (PLAZA 5.0)

Genes assigned to this bin (11):
LOC123047167, LOC123047357, LOC123054974, LOC123122834, LOC123181235, LOC123190825, TraesCS2A03G0691700, TraesCS6D03G0441200, TraesCS7A03G0897000, TraesCS7B03G0400900, TraesCS7D03G0263800

MapMan bin: Cell cycle organisation > cytokinesis > phragmoplast microtubule organization > microtubule plus-end-tracking protein (EB1)
Identifier: 13.4.3.1
Parent bin: Cell cycle organisation > cytokinesis > phragmoplast microtubule organization
